Thiamine diphosphate biosynthesis in Alistipes dispar

Class: Cofactor biosynthesis. Proteins placed by automatic annotation (unreviewed entries).

Sub-pathway: thiamine diphosphate from thiamine phosphate
Step 1 of 1: thiamine-phosphate kinase (EC 2.7.4.16). Genes: thiL_1 (A5CPEGH6_05370, A0A4Y1X049), thiL_2 (A5CPEGH6_08860, A0A4Y1X1P6)
  thiamine phosphate + ATP = thiamine diphosphate + ADP [RHEA:15913]
